A KEGG organism pathway
Organism: Polaribacter batillariae (Prokaryotes > Bacteria > Bacteroidota > Polaribacter)
Projected from a reference pathway through KEGG orthologs, so not all of it need apply to this organism.

## Reactions
* Trinitrotoluene => 4-Hydroxylamino-2,6-dinitrotoluene. Trinitrotoluene + 2 NADPH + 2 H+ <=> 4-Hydroxylamino-2,6-dinitrotoluene + 2 NADP+ + H2O (R08014, EC 1.-.-.-). Catalysed by N-ethylmaleimide reductase: JL193_06515.
* Trinitrotoluene => 4-Hydroxylamino-2,6-dinitrotoluene. Trinitrotoluene + 2 NADH + 2 H+ <=> 4-Hydroxylamino-2,6-dinitrotoluene + 2 NAD+ + H2O (R08017, EC 1.-.-.-). Catalysed by N-ethylmaleimide reductase: JL193_06515.
* Trinitrotoluene => 2-Hydroxylamino-4,6-dinitrotoluene. Trinitrotoluene + 2 NADH + 2 H+ <=> 2-Hydroxylamino-4,6-dinitrotoluene + 2 NAD+ + H2O (R08042, EC 1.-.-.-). Catalysed by N-ethylmaleimide reductase: JL193_06515.

Name of this pathway: Nitrotoluene degradation - Polaribacter batillariae
KEGG pathway pbat00633
Class: Metabolism > Xenobiotics biodegradation and metabolism
